# Lacticaseibacillus paracasei subsp. tolerans FX-6-26

Carbohydrate-active enzymes of this genome, by CAZy family (locus or protein name [GenBank protein]).
Taxonomy ID: 113557
Lineage: cellular organisms; Bacteria; Bacillati; Bacillota; Bacilli; Lactobacillales; Lactobacillaceae; Lacticaseibacillus; Lacticaseibacillus paracasei
Glycoside Hydrolases (GH) in 47 proteins; GlycosylTransferases (GT) in 36 proteins; Polysaccharide Lyases (PL) in 1 proteins; Carbohydrate Esterases (CE) in 3 proteins; Carbohydrate-Binding Modules (CBM) in 6 proteins

GH1
  OH135_14295 [UYX03414.1]
  OH135_06460 [UYX04843.1]
  OH135_03385 (LacG) [UYX04302.1]
  OH135_04000 (LacG) [UYX04415.1]
  OH135_11630 [UYX02942.1]
  OH135_09965 [UYX02645.1]
GH2
  OH135_01925 (EbgA) [UYX04040.1]
GH3
  OH135_03560 [UYX04335.1]
  OH135_04175 [UYX04448.1]
GH4
  OH135_01850 [UYX04026.1]
  OH135_14460 [UYX03444.1]
GH13
  OH135_03160 (TreC) [UYX04259.1]
  OH135_05840 [UYX04728.1]
  OH135_05815 [UYX04723.1]
  OH135_10870 [UYX02804.1]
  OH135_11245 [UYX02873.1]
  OH135_02125 [UYX05145.1]
  OH135_14400 [UYX03433.1]
  OH135_03775 (TreC) [UYX04372.1]
GH20
  OH135_01400 [UYX03949.1]
GH23
  OH135_13535 [UYX03289.1]
GH25
  OH135_06305 [UYX04813.1]
  OH135_02050 [UYX04063.1]
  OH135_01155 [UYX03904.1]
GH25+CBM50
  OH135_06860 [UYX04917.1]
GH25+CBM50+CBM50
  OH135_05310 [UYX04629.1]
GH29
  OH135_10155 [UYX02680.1]
  OH135_14835 [UYX03515.1]
  OH135_14265 [UYX03408.1]
GH31
  OH135_02115 [UYX04076.1]
GH31+CBM32
  OH135_15015 [UYX03549.1]
GH32
  OH135_11255 [UYX02875.1]
  OH135_01975 [UYX04050.1]
GH35
  OH135_01425 [UYX03953.1]
GH36
  OH135_11150 [UYX02856.1]
  OH135_06135 [UYX04782.1]
GH38
  OH135_14310 [UYX03417.1]
GH65
  OH135_05825 [UYX04725.1]
GH73
  OH135_06515 [UYX04854.1]
GH125
  OH135_14305 [UYX03416.1]
GH170
  OH135_11130 [UYX02854.1]
  OH135_15260 [UYX03595.1]
GHnc
  OH135_02705 [UYX04183.1]
  OH135_00145 [UYX03712.1]
  OH135_02145 [UYX04080.1]
GT2
  OH135_01140 [UYX03901.1]
  OH135_10985 [UYX02825.1]
  OH135_06485 [UYX04848.1]
  OH135_03985 [UYX04412.1]
  OH135_11005 [UYX02829.1]
  OH135_01225 [UYX03917.1]
  OH135_04210 [UYX04455.1]
  OH135_01165 [UYX03906.1]
  OH135_01135 [UYX03900.1]
  OH135_01145 [UYX03902.1]
  OH135_03370 [UYX04299.1]
  OH135_06385 [UYX04828.1]
GT4
  OH135_11015 [UYX02831.1]
  OH135_08830 [UYX02426.1]
  OH135_04955 [UYX04565.1]
  OH135_15460 [UYX03631.1]
  OH135_05395 [UYX04644.1]
  OH135_05390 [UYX04643.1]
  OH135_06890 [UYX04922.1]
  OH135_11010 [UYX02830.1]
  OH135_04960 [UYX04566.1]
GT5
  OH135_10880 (GlgA) [UYX02806.1]
GT8
  OH135_06120 [UYX04779.1]
  OH135_06425 [UYX04836.1]
  OH135_06415 (fragment) [UYX04834.1]
  OH135_06420 [UYX04835.1]
  OH135_06400 [UYX04831.1]
  OH135_06125 [UYX04780.1]
GT28
  OH135_07520 (MurG) [UYX05044.1]
GT32
  OH135_01150 [UYX03903.1]
GT35
  OH135_10875 [UYX02805.1]
GT51
  OH135_04700 [UYX04544.1]
  OH135_08530 [UYX02369.1]
  OH135_09710 [UYX02596.1]
GT119
  OH135_07090 [UYX04960.1]
  OH135_07720 [UYX05182.1]
PL8
  OH135_14470 [UYX03446.1]
CE4
  OH135_10720 [UYX02777.1]
CE9
  OH135_01420 (NagA) [UYX03952.1]
  OH135_10105 (NagA) [UYX02671.1]
CBM34+GH13
  OH135_05820 [UYX04724.1]
CBM48+GH13
  OH135_10895 (GlgB) [UYX02809.1]
CBM50
  OH135_08005 [UYX02266.1]